eumelanin biosynthesis

Organism: Vitis vinifera
Source: GrapeCyc enzyme list, placed on PMN pathways by enzyme name (computationally predicted pathway/genome database)

Identifier: PWY-6498
Synonyms: melanochrome biosynthesis; melanogenesis
Pathway class: Other Biosynthesis
Evidence in the reference record: computational

Summary (from the reference record of this pathway):
Summary from MetaCyc:

Eumelanin is a common type of melanin pigment, which is found in hair and skin. There are two types of eumelanin, black and brown, which differ by their pattern of polymer bonds. A small amount of black eumelanin in the absence of other pigments causes grey hair, while a small amount of brown eumelanin in the absence of other pigments causes yellow (blond) color hair.

Spectroscopic studies of the biosynthesis of eumelanin showed that it takes place in three chromophoric phases. The first phase corresponds to the formation of the red pigment L-dopachrome (λmax 475 nm) (see L-dopa and L-dopachrome biosynthesis). The second phase corresponds to a purple intermediate, which was designated melanochrome, with a broad absorption maximum at 540 nm, and the third phase is characterized by a general absorption due to eumelanin.

The oxidation of L-dopachrome to melanochrome occurs spontaneously in vitro but has been shown to be under enzymatic control in vivo. L-dopachrome is converted into two compounds - a spontaneous decarboxylation to 5,6-dihydroxyindole, and an enzymatic tautomerization to 5,6-dihydroxyindole-2-carboxylate [PMID 4031539]. Both of these products are then oxidized to quinones, which are polymerized to form melanochrome and eventually eumelanin.

In vertebrates, the pathway involves the activities of three related proteins, all members of the tyrosinase gene family: tyrosinase (HS01248), tyrosinase-related protein 1 (G-11989) and tyrosinase-related protein 2 (G-11991).

The enzymatic activities of tyrosinase and tyrosinase-related protein 2 (L-dopachrome tautomerase) are well established. Tyrosinase is the initial, rate-limiting enzyme of melanogenesis, catalyzing the first two steps from L-tyrosine via L-dopa to dopaquinone, which goes through a series of spontaneous reactions yielding L-dopachrome (see L-dopa and L-dopachrome biosynthesis). Subsequently, the G-11991-encoded L-dopachrome tautomerase converts L-dopachrome into 5,6-dihydroxyindole-2-carboxylate (DHICA).

The role of the third family member, G-11989, is less clear. Despite its structural similarity to Tyr and Dct, the enzymatic function of Tyrp1 is controversial and might be species-specific [PMID 11775055]. A MONOMER-15620 (DHICA oxidase) activity has been demonstrated for the murine G-11989 protein [PMID 8027058, 7813420, 7855068], but in humans HS01248 and not TYRP1 performs this function [PMID 9758418, 11171088]. As Tyr and Tyrp1 are part of the ‘melanogenic complex’ and are known to form heterodimers, it is possible that the main function of human Tyrp1 is to stabilize tyrosinase [PMID 7787879, 9822646, 18042623].

The two products of L-dopachrome oxidation, indole-5,6-quinone and indole-5,6-quinone-2-carboxylate, polymerize to form a mixture of different dimers and trimers, known under the name melanochrome. The polymerization can be induced by the presence of certain metal ions such as Ni2+ or Zn2+, but could also be catalyzed enzymatically by tyrosinase or by peroxidases. Different routes were shown to result in the formation of different compounds. For example, studies using 5,6-dihydroxyindole as substrate found that the predominant product was the 2-2'-linked dimer 2-(5,6-dihydroxy-1H-indol-2-yl)-1H-indole-5,6-diol when metal ions were added, but the 2-4'-linked dimer 2-(5,6-dihydroxy-1H-indol-4-yl)-1H-indole-5,6-diol when tyrosinase was added. When peroxidase was added to the reaction, the 2-4'-linked dimer was still formed, but a third product, the 2-7'-linked dimer 2-(5,6-dihydroxy-1H-indol-7-yl)-1H-indole-5,6-diol was also present. Similarly, when indole-5,6-quinone-2-carboxylate was used as substrate, the predominant product was the 4-4'-linked dimer 4-(2-carboxylato-5,6-dihydroxy-1H-indol-4-yl)-5,6-dihydroxy-1H-indole-2-carboxylate when metal ions were added, but the 4-7'-linked dimer 7-(2-carboxylato-5,6-dihydroxy-1H-indol-4-yl)-5,6-dihydroxy-1H-indole-2-carboxylate when tyrosinase was added.

Defects in TYR result in various forms of albinism. Mutations in TYRP1 in mice result in brown fur, but mutations in the human gene result in a form of oculocutaneous albinism (OCA3).

Reaction steps:
1. L-dopachrome => 5,6-dihydroxyindole-2-carboxylate (EC 5.3.3.12; DOPACHROME-DELTA-ISOMERASE-RXN)
   enzyme: L-dopachrome tautomerase, encoded by Vitvi08g00783, Vitvi08g00784, Vitvi11g01146
2. 5,6-dihydroxyindole-2-carboxylate + dioxygen + a reduced two electron carrier => indole-5,6-quinone-2-carboxylate + 2 H2O + an oxidized electron carrier (RXN-11406)
   no enzyme is linked to this step in the database
3. H+ + L-dopachrome => 5,6-dihydroxyindole + CO2 (RXN-11403; spontaneous)
4. 5,6-dihydroxyindole + dioxygen + a reduced two electron carrier => indole-5,6-quinone + 2 H2O + an oxidized electron carrier (RXN-11404)
   no enzyme is linked to this step in the database
5. indole-5,6-quinone + indole-5,6-quinone-2-carboxylate + 5,6-dihydroxyindole-2-carboxylate + 5,6-dihydroxyindole => melanochrome (RXN-11408)
   no enzyme is linked to this step in the database
   follows step 2
6. n melanochrome => eumelanin (RXN-11444)
   no enzyme is linked to this step in the database

Genes (3): Vitvi08g00783, Vitvi08g00784, Vitvi11g01146
